Organism: Solanum tuberosum
Source: MapMan bin assignment (Mercator4 v7, UniTato)

Genes assigned to this bin (1):
- Soltu.DM.06G002860

MapMan bin: Photosynthesis > photophosphorylation > photosystem II > photosynthetic acclimation > regulatory protein modification > protein phosphatase *(PBCP)
Identifier: 1.1.1.5.1.4
Parent bin: Photosynthesis > photophosphorylation > photosystem II > photosynthetic acclimation > regulatory protein modification
